Organism: Enhydra lutris kenyoni. Proteins placed by automatic annotation (unreviewed entries).

Sub-pathway: AMP from 3',5'-cyclic AMP
Step 1 of 1: 3',5'-cyclic-AMP phosphodiesterase (EC 3.1.4.53). Genes: LOC111143034 (A0A2Y9IU08), LOC111143791 (A0A2Y9J127), LOC111148266 (A0A2Y9JH95), LOC111156885 (A0A2Y9KIN5), LOC111162526 (A0A2Y9L981)
  3',5'-cyclic AMP + H2O = AMP + H(+) [RHEA:25277]

Not placed at a step:
Other members. Genes: LOC111152625 (A0A2Y9K0N7)

Pathway: 3',5'-cyclic AMP degradation (purine metabolism) in Enhydra lutris kenyoni.
